EMBL GEMs Erythrobacter flavus VG1: Pentose phosphate pathway
Organism: Erythrobacter flavus VG1
12 reactions and 11 genes.
The model file names no subsystems; reactions are grouped by the subsystem or pathway that their identifiers have in BiGG, VMH, KEGG or MetaCyc, so a group may be only a fragment of its pathway.

1. Sedoheptulose 1,7-bisphosphate D-glyceraldehyde-3-phosphate-lyase (FBA3), EC 4.1.2.13
   Sedoheptulose 1,7-bisphosphate ⇌ Dihydroxyacetone phosphate + D-Erythrose 4-phosphate  (cytosol)
   Genes: WP_094063174.1

2. Transaldolase (TALA), EC 2.2.1.2
   Glyceraldehyde 3-phosphate + Sedoheptulose 7-phosphate ⇌ D-Erythrose 4-phosphate + D-Fructose 6-phosphate  (cytosol)
   Genes: fsa [WP_067499845_1]

3. Transketolase (TKT2), EC 2.2.1.1
   D-Erythrose 4-phosphate + D-Xylulose 5-phosphate ⇌ D-Fructose 6-phosphate + Glyceraldehyde 3-phosphate  (cytosol)
   Genes: WP_094063181.1

4. Transketolase (TKT1), EC 2.2.1.1
   Alpha-D-Ribose 5-phosphate + D-Xylulose 5-phosphate ⇌ Glyceraldehyde 3-phosphate + Sedoheptulose 7-phosphate  (cytosol)
   Genes: WP_094063181.1

5. Glucose 6-phosphate dehydrogenase (G6PDH2r), EC 1.1.1.49
   D-Glucose 6-phosphate + NADP+ ⇌ 6-phospho-D-glucono-1,5-lactone + H+ + NADPH  (cytosol)
   Genes: WP_094063660.1

6. 6-phosphogluconolactonase (PGL), EC 3.1.1.31
   6-phospho-D-glucono-1,5-lactone + H2O → 6-Phospho-D-gluconate + H+  (cytosol)
   Genes: WP_094063703.1

7. 6-phosphogluconate dehydratase (EDD), EC 4.2.1.12
   6-Phospho-D-gluconate → 2-Dehydro-3-deoxy-D-gluconate 6-phosphate + H2O  (cytosol)
   Genes: WP_094062424.1 or WP_094063661.1

8. 2-dehydro-3-deoxy-phosphogluconate aldolase (EDA), EC 4.1.2.55
   2-Dehydro-3-deoxy-D-gluconate 6-phosphate → Glyceraldehyde 3-phosphate + Pyruvate  (cytosol)
   Genes: WP_094063663.1

9. Glucose 6 phosphate isomerase (G6PI), EC 5.3.1.9
   D-Glucose 6-phosphate ⇌ Beta D glucose 6 phosphate  (cytosol)
   Genes: WP_094062816.1

10. Beta-D-Glucose-6-phosphate NADP+ 1-oxoreductase (G6PBDH), EC 1.1.1.49
   NADP+ + Beta D glucose 6 phosphate → 6-phospho-D-glucono-1,5-lactone + H+ + NADPH  (cytosol)
   Genes: WP_094063660.1

11. Ribose-5-phosphate isomerase (RPI), EC 5.3.1.6
   Alpha-D-Ribose 5-phosphate ⇌ D-Ribulose 5-phosphate  (cytosol)
   Genes: rpiB [WP_067467682_1]

12. Ribulose 5-phosphate 3-epimerase (RPE), EC 5.1.3.1
   D-Ribulose 5-phosphate ⇌ D-Xylulose 5-phosphate  (cytosol)
   Genes: WP_094062237.1